N-acetylneuraminate metabolism in Streptomyces griseoloalbus

Class: Amino-sugar metabolism. Proteins placed by automatic annotation (unreviewed entries).

Member: N-acylneuraminate cytidylyltransferase (EC 2.7.7.43). Genes: FHS32_001007 (A0A7W8F7J9)
  an N-acylneuraminate + CTP = a CMP-N-acyl-beta-neuraminate + diphosphate [RHEA:11344]
